Pathway: Citrate cycle (TCA cycle) - Pipistrellus kuhlii (Kuhl's pipistrelle)
KEGG pathway pkl00020
Organism: Pipistrellus kuhlii (Kuhl's pipistrelle) (Eukaryotes > Animals > Mammals > Chiroptera)
Derived from the reference map by orthology, which does not show that the pathway is active here.
Class: Metabolism > Carbohydrate metabolism

[Citrate cycle (TCA cycle, Krebs cycle) (module M00009, complete in this genome)]
(1) Acetyl-CoA + Oxaloacetate <=> Citrate. Citrate + CoA <=> Acetyl-CoA + H2O + Oxaloacetate (R00351, EC 2.3.3.1). Catalysed by citrate synthase: CS (118728628), 118731205.
(2) Citrate <=> Isocitrate. Citrate <=> cis-Aconitate + H2O (R01325, EC 4.2.1.3). Catalysed by aconitate hydratase: ACO2 (118729156), ACO1 (118732201). Then: Isocitrate <=> cis-Aconitate + H2O (R01900, EC 4.2.1.3). Catalysed by aconitate hydratase: ACO2, ACO1. Alternatively: Citrate <=> Isocitrate (R01324, EC 4.2.1.3). Catalysed by aconitate hydratase: ACO2, ACO1.
(3) Isocitrate => 2-Oxoglutarate. Isocitrate + NADP+ <=> Oxalosuccinate + NADPH + H+ (R01899, EC 1.1.1.42). Catalysed by isocitrate dehydrogenase: IDH2 (118706344), IDH1 (118709989). Then: Oxalosuccinate <=> 2-Oxoglutarate + CO2 (R00268, EC 1.1.1.42). Catalysed by isocitrate dehydrogenase: IDH2, IDH1. Alternatively: Isocitrate + NADP+ <=> 2-Oxoglutarate + CO2 + NADPH + H+ (R00267, EC 1.1.1.42). Catalysed by isocitrate dehydrogenase: IDH2, IDH1. Alternatively: Isocitrate + NAD+ <=> 2-Oxoglutarate + CO2 + NADH + H+ (R00709, EC 1.1.1.41). Catalysed by isocitrate dehydrogenase (NAD+): IDH3B (118708208), IDH3G (118714709), IDH3A (118719739).
(4) 2-Oxoglutarate + Enzyme N6-(lipoyl)lysine => [Dihydrolipoyllysine-residue succinyltransferase] S-succinyldihydrolipoyllysine. 2-Oxoglutarate + Thiamin diphosphate <=> 3-Carboxy-1-hydroxypropyl-ThPP + CO2 (R00621, EC 1.2.4.2). Catalysed by 2-oxoglutarate dehydrogenase E1 component: OGDH (118717984), OGDHL (118732161). Then: 3-Carboxy-1-hydroxypropyl-ThPP + Enzyme N6-(lipoyl)lysine <=> [Dihydrolipoyllysine-residue succinyltransferase] S-succinyldihydrolipoyllysine + Thiamin diphosphate (R03316, EC 1.2.4.2). Catalysed by 2-oxoglutarate dehydrogenase E1 component: OGDH, OGDHL. Alternatively: 2-Oxoglutarate + Enzyme N6-(lipoyl)lysine <=> [Dihydrolipoyllysine-residue succinyltransferase] S-succinyldihydrolipoyllysine + CO2 (R01700, EC 1.2.4.2). Catalysed by 2-oxoglutarate dehydrogenase E1 component: OGDH, OGDHL.
(5) [Dihydrolipoyllysine-residue succinyltransferase] S-succinyldihydrolipoyllysine <=> Succinyl-CoA + Enzyme N6-(dihydrolipoyl)lysine. Succinyl-CoA + Enzyme N6-(dihydrolipoyl)lysine <=> CoA + [Dihydrolipoyllysine-residue succinyltransferase] S-succinyldihydrolipoyllysine (R02570, EC 2.3.1.61). Catalysed by 2-oxoglutarate dehydrogenase E2 component (dihydrolipoamide succinyltransferase): DLST (118715278).
(6) Enzyme N6-(dihydrolipoyl)lysine <=> Enzyme N6-(lipoyl)lysine. Enzyme N6-(dihydrolipoyl)lysine + NAD+ <=> Enzyme N6-(lipoyl)lysine + NADH + H+ (R07618, EC 1.8.1.4). Catalysed by dihydrolipoyl dehydrogenase: DLD (118714433).
(7) Succinyl-CoA <=> Succinate. GTP + Succinate + CoA <=> GDP + Orthophosphate + Succinyl-CoA (R00432, EC 6.2.1.4). Catalysed by succinyl-CoA synthetase alpha subunit: SUCLG1 (118717787); succinyl-CoA synthetase beta subunit: SUCLG2 (118715028), SUCLA2 (118729125). Alternatively: ITP + Succinate + CoA <=> IDP + Orthophosphate + Succinyl-CoA (R00727, EC 6.2.1.4). Catalysed by succinyl-CoA synthetase alpha subunit: SUCLG1; succinyl-CoA synthetase beta subunit: SUCLG2, SUCLA2.
(8) Succinate <=> Fumarate. Quinone + Succinate <=> Hydroquinone + Fumarate (R02164, EC 1.3.5.1). Catalysed by succinate dehydrogenase (ubiquinone) flavoprotein subunit: SDHA (118703013); succinate dehydrogenase (ubiquinone) iron-sulfur subunit: SDHB (118723185); succinate dehydrogenase (ubiquinone) cytochrome b560 subunit: SDHC (118716881), 118717411; succinate dehydrogenase (ubiquinone) membrane anchor subunit: SDHD (118713049), 118730436.
(9) Fumarate <=> (S)-Malate. (S)-Malate <=> Fumarate + H2O (R01082, EC 4.2.1.2). Catalysed by fumarate hydratase, class II: FH (118710308).
(10) (S)-Malate <=> Oxaloacetate. (S)-Malate + NAD+ <=> Oxaloacetate + NADH + H+ (R00342, EC 1.1.1.37). Catalysed by malate dehydrogenase: MDH1 (118717425); malate dehydrogenase: MDH2 (118703303).

[Pyruvate oxidation, pyruvate => acetyl-CoA (module M00307, complete in this genome)]
(1) Pyruvate + Thiamin diphosphate => 2-(alpha-Hydroxyethyl)thiamine diphosphate. Pyruvate + Thiamin diphosphate <=> 2-(alpha-Hydroxyethyl)thiamine diphosphate + CO2 (R00014, EC 1.2.4.1). Catalysed by pyruvate dehydrogenase E1 component subunit alpha: PDHA2 (118708235), PDHA1 (118719823); pyruvate dehydrogenase E1 component subunit beta: PDHB (118715074).
(2) 2-(alpha-Hydroxyethyl)thiamine diphosphate + Enzyme N6-(lipoyl)lysine <=> [Dihydrolipoyllysine-residue acetyltransferase] S-acetyldihydrolipoyllysine + Thiamin diphosphate (R03270, EC 1.2.4.1). Catalysed by pyruvate dehydrogenase E1 component subunit alpha: PDHA2, PDHA1; pyruvate dehydrogenase E1 component subunit beta: PDHB.
(3) [Dihydrolipoyllysine-residue acetyltransferase] S-acetyldihydrolipoyllysine <=> Acetyl-CoA + Enzyme N6-(dihydrolipoyl)lysine. Acetyl-CoA + Enzyme N6-(dihydrolipoyl)lysine <=> CoA + [Dihydrolipoyllysine-residue acetyltransferase] S-acetyldihydrolipoyllysine (R02569, EC 2.3.1.12). Catalysed by pyruvate dehydrogenase E2 component (dihydrolipoyllysine-residue acetyltransferase): DLAT (118713043).
Alternative to steps 1-3: Pyruvate => Acetyl-CoA. Pyruvate + CoA + NAD+ <=> Acetyl-CoA + CO2 + NADH + H+ (R00209, EC 1.2.1.104). Catalysed by pyruvate dehydrogenase E1 component subunit alpha: PDHA2, PDHA1; pyruvate dehydrogenase E1 component subunit beta: PDHB; dihydrolipoyl dehydrogenase: DLD; pyruvate dehydrogenase E2 component (dihydrolipoyllysine-residue acetyltransferase): DLAT.
(4) Enzyme N6-(dihydrolipoyl)lysine <=> Enzyme N6-(lipoyl)lysine. Reaction R07618 (DLD), as in step 6 of module M00009.

[Further reactions]
Acetyl-CoA + Oxaloacetate <=> Citrate. ATP + Citrate + CoA <=> ADP + Orthophosphate + Acetyl-CoA + Oxaloacetate (R00352, EC 2.3.3.8). Catalysed by ATP citrate (pro-S)-lyase: ACLY (118726558).
Oxaloacetate => Phosphoenolpyruvate. GTP + Oxaloacetate <=> GDP + Phosphoenolpyruvate + CO2 (R00431, EC 4.1.1.32). Catalysed by phosphoenolpyruvate carboxykinase (GTP): PCK1 (118707967), PCK2 (118725631).
Oxaloacetate => Phosphoenolpyruvate. ITP + Oxaloacetate <=> IDP + Phosphoenolpyruvate + CO2 (R00726, EC 4.1.1.32). Catalysed by phosphoenolpyruvate carboxykinase (GTP): PCK1, PCK2.
Pyruvate => Oxaloacetate. ATP + Pyruvate + HCO3- <=> ADP + Orthophosphate + Oxaloacetate (R00344, EC 6.4.1.1). Catalysed by pyruvate carboxylase: PC (118706974).

[Modules complete in this genome]
Citrate cycle, first carbon oxidation, oxaloacetate => 2-oxoglutarate (M00010)
Citrate cycle, second carbon oxidation, 2-oxoglutarate => oxaloacetate (M00011)
Gluconeogenesis, oxaloacetate => fructose-6P (M00003)
Citrate cycle (TCA cycle, Krebs cycle) (M00009)
Pyruvate oxidation, pyruvate => acetyl-CoA (M00307)
